Osmoregulated periplasmic glucan (OPG) biosynthesis in Lichenibacterium ramalinae

Class: Glycan metabolism. Proteins placed by automatic annotation (unreviewed entries).

Other members. Genes: D3272_16770 (A0A4Q2RAP2), D3272_14750 (A0A4Q2RAP5), D3272_00940 (A0A4Q2RLK3)
